Thymidylate biosynthesis in Candidatus Methanoperedenaceae archaeon GB37

Genome GCA_905171695.1 (Euryarchaeota); 4 of 7 orthologous groups present.

- NrdD, Anaerobic ribonucleoside-triphosphate reductase (COG1328; EC 1.1.98.6): AIOGIFDO_01430 (CAD7773542.1, 782 aa)
- Dcd, dCTP deaminase (COG0717; EC 3.5.4.13): AIOGIFDO_00909 (CAD7770836.1, 159 aa)
- ThyA, Thymidylate synthase (COG0207; EC 2.1.1.45): AIOGIFDO_00852 (CAD7770612.1, 226 aa), AIOGIFDO_01592 (CAD7774463.1, 226 aa)
- Tmk, Thymidylate kinase (COG0125; EC 2.7.4.9): AIOGIFDO_00746 (CAD7770058.1, 216 aa)
Not found in this genome: Dut (COG0756), Dut2 (COG4508), ThyX (COG1351)
